beta-Alanine metabolism in unclassified Blautia (metagenomic species pangenome msp_0309)
Subsystem of Gut microbiome atlas model msp_0309, a genome-scale metabolic model of unclassified Blautia (metagenomic species pangenome msp_0309). It holds 3 reactions.
The model file names no subsystems; reactions are grouped by the subsystem or pathway that their identifiers have in BiGG, VMH, KEGG or MetaCyc, so a group may be only a fragment of its pathway.

1. L-Aspartate 1-carboxy-lyase (rxn00346), EC 4.1.1.11, 4.1.1.15
   L-Aspartate + H+ → CO2 + beta-Alanine  (cytosol)

2. 3-Aminopropanoate:2-oxoglutarate aminotransferase (rxn00657), EC 2.6.1.19, 2.6.1.55
   2-Oxoglutarate + beta-Alanine ⇌ L-Glutamate + 3-Oxopropanoate  (cytosol)

3. beta-Aminopropion aldehyde:NAD+ oxidoreductase (rxn00653), EC 1.2.1.3
   H2O + NAD + 3-Aminopropanal → NADH + 2 H+ + beta-Alanine  (cytosol)